# Arginine and proline metabolism - Comamonas kerstersii
KEGG pathway cke00330
Organism: Comamonas kerstersii (Prokaryotes > Bacteria > Betaproteobacteria > Comamonas)
Derived from the reference map by orthology, which does not show that the pathway is active here.
Class: Metabolism > Amino acid metabolism

## Proline biosynthesis, glutamate => proline (module M00015, complete in this genome)
1) L-Glutamate => L-Glutamyl 5-phosphate. ATP + L-Glutamate <=> ADP + L-Glutamyl 5-phosphate (R00239, EC 2.7.2.11). Catalysed by glutamate 5-kinase: B5M06_08075.
2) L-Glutamyl 5-phosphate => L-Glutamate 5-semialdehyde. L-Glutamate 5-semialdehyde + Orthophosphate + NADP+ <=> L-Glutamyl 5-phosphate + NADPH + H+ (R03313, EC 1.2.1.41). Catalysed by glutamate-5-semialdehyde dehydrogenase: B5M06_06395.
3) L-Glutamate 5-semialdehyde <=> (S)-1-Pyrroline-5-carboxylate. L-Glutamate 5-semialdehyde <=> (S)-1-Pyrroline-5-carboxylate + H2O (R03314). Non-enzymatic.
4) (S)-1-Pyrroline-5-carboxylate <=> L-Proline. L-Proline + NADP+ <=> (S)-1-Pyrroline-5-carboxylate + NADPH + H+ (R01251, EC 1.5.1.2). Catalysed by pyrroline-5-carboxylate reductase: B5M06_06925.

## Proline degradation, proline => glutamate (module M00970, complete in this genome)
1) L-Proline => (S)-1-Pyrroline-5-carboxylate. L-Proline + Quinone <=> (S)-1-Pyrroline-5-carboxylate + Hydroquinone (R01253, EC 1.5.5.2). Catalysed by RHH-type transcriptional regulator, proline utilization regulon repressor / proline dehydrogenase / delta 1-pyrroline-5-carboxylate dehydrogenase: putA (B5M06_00280).
2) (S)-1-Pyrroline-5-carboxylate <=> L-Glutamate 5-semialdehyde. L-Glutamate 5-semialdehyde <=> (S)-1-Pyrroline-5-carboxylate + H2O (R03314). Non-enzymatic.
3) L-Glutamate 5-semialdehyde => L-Glutamate. L-Glutamate 5-semialdehyde + NADP+ + H2O <=> L-Glutamate + NADPH + H+ (R13148, EC 1.2.1.88). Catalysed by RHH-type transcriptional regulator, proline utilization regulon repressor / proline dehydrogenase / delta 1-pyrroline-5-carboxylate dehydrogenase: putA.

## Polyamine biosynthesis, arginine => agmatine => putrescine => spermidine (module M00133, partly present)
1) L-Arginine => Agmatine. L-Arginine <=> Agmatine + CO2 (R00566, EC 4.1.1.19). Catalysed by arginine decarboxylase: B5M06_15560.
2) Agmatine => Putrescine. Reaction R01157. No gene is listed for this step.
3) New starting compound: S-Adenosyl-L-methionine => S-Adenosylmethioninamine. Reaction R00178. No gene is listed for this step.
4) S-Adenosylmethioninamine + Putrescine => Spermidine. S-Adenosylmethioninamine + Putrescine <=> 5'-Methylthioadenosine + Spermidine (R01920, EC 2.5.1.16). Catalysed by spermidine synthase: B5M06_06810.

## Further reactions
  N-Acetylputrescine => N4-Acetylaminobutanal. N-Acetylputrescine + H2O + Oxygen <=> N4-Acetylaminobutanal + Ammonia + Hydrogen peroxide (R04025, EC 1.4.3.4). Catalysed by monoamine oxidase: B5M06_03855.
  (S)-1-Pyrroline-5-carboxylate <=> L-Proline. L-Proline + NAD+ <=> (S)-1-Pyrroline-5-carboxylate + NADH + H+ (R01248, EC 1.5.1.2). Catalysed by pyrroline-5-carboxylate reductase: B5M06_06925.
  4-Guanidinobutanamide => 4-Guanidinobutanoate. 4-Guanidinobutanamide + H2O <=> 4-Guanidinobutanoate + Ammonia (R03180, EC 3.5.1.4). Catalysed by amidase: B5M06_09565.
  Putrescine => N-Acetylputrescine. Acetyl-CoA + Putrescine <=> CoA + N-Acetylputrescine (R01154, EC 2.3.1.57). Catalysed by diamine N-acetyltransferase: B5M06_09680.
  Creatinine <=> Creatine. Creatinine + H2O <=> Creatine (R01884, EC 3.5.2.10). Catalysed by creatinine amidohydrolase: B5M06_04475.
  L-Glutamate 5-semialdehyde => L-Glutamate. L-Glutamate 5-semialdehyde + NAD+ + H2O <=> L-Glutamate + NADH + H+ (R00245, EC 1.2.1.88). Catalysed by RHH-type transcriptional regulator, proline utilization regulon repressor / proline dehydrogenase / delta 1-pyrroline-5-carboxylate dehydrogenase: putA.
  (S)-1-Pyrroline-5-carboxylate => L-Glutamate. (S)-1-Pyrroline-5-carboxylate + NAD+ + 2 H2O <=> L-Glutamate + NADH + H+ (R00707, EC 1.2.1.88). Catalysed by RHH-type transcriptional regulator, proline utilization regulon repressor / proline dehydrogenase / delta 1-pyrroline-5-carboxylate dehydrogenase: putA.
  L-1-Pyrroline-3-hydroxy-5-carboxylate => Hydroxyproline. Hydroxyproline + NAD+ <=> L-1-Pyrroline-3-hydroxy-5-carboxylate + NADH + H+ (R03291, EC 1.5.1.2). Catalysed by pyrroline-5-carboxylate reductase: B5M06_06925.
  L-1-Pyrroline-3-hydroxy-5-carboxylate => Hydroxyproline. Hydroxyproline + NADP+ <=> L-1-Pyrroline-3-hydroxy-5-carboxylate + NADPH + H+ (R03293, EC 1.5.1.2). Catalysed by pyrroline-5-carboxylate reductase: B5M06_06925.
  L-4-Hydroxyglutamate semialdehyde => L-erythro-4-Hydroxyglutamate. L-erythro-4-Hydroxyglutamate + NADH + H+ <=> L-4-Hydroxyglutamate semialdehyde + NAD+ + H2O (R05051, EC 1.2.1.88). Catalysed by RHH-type transcriptional regulator, proline utilization regulon repressor / proline dehydrogenase / delta 1-pyrroline-5-carboxylate dehydrogenase: putA.
  L-1-Pyrroline-3-hydroxy-5-carboxylate => L-erythro-4-Hydroxyglutamate. L-1-Pyrroline-3-hydroxy-5-carboxylate + NAD+ + 2 H2O <=> L-erythro-4-Hydroxyglutamate + NADH + H+ (R04444, EC 1.2.1.88). Catalysed by RHH-type transcriptional regulator, proline utilization regulon repressor / proline dehydrogenase / delta 1-pyrroline-5-carboxylate dehydrogenase: putA.
  L-1-Pyrroline-3-hydroxy-5-carboxylate => L-erythro-4-Hydroxyglutamate. L-1-Pyrroline-3-hydroxy-5-carboxylate + NADP+ + 2 H2O <=> L-erythro-4-Hydroxyglutamate + NADPH + H+ (R04445, EC 1.2.1.88). Catalysed by RHH-type transcriptional regulator, proline utilization regulon repressor / proline dehydrogenase / delta 1-pyrroline-5-carboxylate dehydrogenase: putA.
  1-Pyrroline-2-carboxylate => L-Proline. L-Proline + NAD+ <=> 1-Pyrroline-2-carboxylate + NADH + H+ (R01246, EC 1.5.1.1). Catalysed by 1-piperideine-2-carboxylate/1-pyrroline-2-carboxylate reductase [NAD(P)H]: B5M06_09815.
  1-Pyrroline-2-carboxylate => L-Proline. L-Proline + NADP+ <=> 1-Pyrroline-2-carboxylate + NADPH + H+ (R01249, EC 1.5.1.1). Catalysed by 1-piperideine-2-carboxylate/1-pyrroline-2-carboxylate reductase [NAD(P)H]: B5M06_09815.

## Modules complete in this genome
  Proline biosynthesis, glutamate => proline (M00015)
  Proline degradation, proline => glutamate (M00970)
